1-deoxy-D-xylulose 5-phosphate biosynthesis in Rhodoferax koreensis

Class: Metabolic intermediate biosynthesis. Proteins placed by automatic annotation (unreviewed entries).

Sub-pathway: 1-deoxy-D-xylulose 5-phosphate from D-glyceraldehyde 3-phosphate and pyruvate
Step 1 of 1: 1-deoxy-D-xylulose-5-phosphate synthase (EC 2.2.1.7). Genes: dxs (RD110_19930, A0A1P8JZL6)
  D-glyceraldehyde 3-phosphate + pyruvate + H(+) = 1-deoxy-D-xylulose 5-phosphate + CO2 [RHEA:12605]
